Pathway: Taurine and hypotaurine metabolism - Paucibacter sediminis
KEGG pathway pais00430
Organism: Paucibacter sediminis (Prokaryotes > Bacteria > Betaproteobacteria > Roseateles)
Projected from a reference pathway through KEGG orthologs, so not all of it need apply to this organism.
Only part of this genome's gene assignments is listed here.
Class: Metabolism > Metabolism of other amino acids

[Reactions]
- L-Alanine <=> Pyruvate. L-Alanine + NAD+ + H2O <=> Pyruvate + Ammonia + NADH + H+ (R00396, EC 1.4.1.1). Catalysed by alanine dehydrogenase: ald (PFX98_03245).
